Aeromonas_bestiarum_S14_bc14__testmultiplegenomes_RAST_fbamodel_SEED_model (TheMEMOLab/SalmonMicrobialGenomeAtlas_SMGA): Transport (part 1 of 2)
Organism: Aeromonas bestiarum
156 reactions and 243 genes.
The model file names no subsystems; reactions are grouped by the subsystem or pathway that their identifiers have in BiGG, VMH, KEGG or MetaCyc, so a group may be only a fragment of its pathway.

1. Transport of dicarboxylates extracellular, EC 2.A.56.-.-
   H+ [extracellular_0] + Fumarate [extracellular_0] <=> H+ [cytosol_0] + Fumarate [cytosol_0]
   Genes: (Aeromonas_bestiarum_S14_bc14__testmultiplegenomes.RAST.CDS.3263 or Aeromonas_bestiarum_S14_bc14__testmultiplegenomes.RAST.CDS.3880) or Aeromonas_bestiarum_S14_bc14__testmultiplegenomes.RAST.CDS.3107 or Aeromonas_bestiarum_S14_bc14__testmultiplegenomes.RAST.CDS.2131 or Aeromonas_bestiarum_S14_bc14__testmultiplegenomes.RAST.CDS.1393

2. hydrogenase (ubiquinone-8: 2 protons) (periplasm), EC 1.18.99.1
   2 H+ [cytosol_0] + H2 [cytosol_0] + Ubiquinone-8 [cytosol_0] => 2 H+ [extracellular_0] + Ubiquinol-8 [cytosol_0]
   Genes: Aeromonas_bestiarum_S14_bc14__testmultiplegenomes.RAST.CDS.2547 and Aeromonas_bestiarum_S14_bc14__testmultiplegenomes.RAST.CDS.2546 and Aeromonas_bestiarum_S14_bc14__testmultiplegenomes.RAST.CDS.2548 and (Aeromonas_bestiarum_S14_bc14__testmultiplegenomes.RAST.CDS.2300 or Aeromonas_bestiarum_S14_bc14__testmultiplegenomes.RAST.CDS.4387) and Aeromonas_bestiarum_S14_bc14__testmultiplegenomes.RAST.CDS.2545

3. NAD(P) transhydrogenase (periplasm), EC 1.6.1.1
   NADH [cytosol_0] + NADP [cytosol_0] + 2 H+ [extracellular_0] => NAD [cytosol_0] + NADPH [cytosol_0] + 2 H+ [cytosol_0]
   Genes: Aeromonas_bestiarum_S14_bc14__testmultiplegenomes.RAST.CDS.328 or Aeromonas_bestiarum_S14_bc14__testmultiplegenomes.RAST.CDS.327 or Aeromonas_bestiarum_S14_bc14__testmultiplegenomes.RAST.CDS.328

4. Ammonia transport via diffusion
   NH3 [extracellular_0] <=> NH3 [cytosol_0]
   Genes: Aeromonas_bestiarum_S14_bc14__testmultiplegenomes.RAST.CDS.4441

5. phosphate transporting ATPase, EC 3.6.3.27, 3.A.1.7.-, 7.3.2.1
   H2O [cytosol_0] + ATP [cytosol_0] + Phosphate [extracellular_0] => ADP [cytosol_0] + 2 Phosphate [cytosol_0] + H+ [cytosol_0]
   Genes: Aeromonas_bestiarum_S14_bc14__testmultiplegenomes.RAST.CDS.1838 or Aeromonas_bestiarum_S14_bc14__testmultiplegenomes.RAST.CDS.3538 or Aeromonas_bestiarum_S14_bc14__testmultiplegenomes.RAST.CDS.3536 or Aeromonas_bestiarum_S14_bc14__testmultiplegenomes.RAST.CDS.3537

6. acetate reversible transport via proton symport, EC 2.A.1.13.-
   Acetate [extracellular_0] + H+ [extracellular_0] <=> Acetate [cytosol_0] + H+ [cytosol_0]
   Genes: Aeromonas_bestiarum_S14_bc14__testmultiplegenomes.RAST.CDS.2644

7. NADH dehydrogenase (ubiquinone-8 & 3.5 protons), EC 1.6.5.3
   NADH [cytosol_0] + 4.5 H+ [cytosol_0] + Ubiquinone-8 [cytosol_0] => NAD [cytosol_0] + 3.5 H+ [extracellular_0] + Ubiquinol-8 [cytosol_0]
   Genes: Aeromonas_bestiarum_S14_bc14__testmultiplegenomes.RAST.CDS.2469 and Aeromonas_bestiarum_S14_bc14__testmultiplegenomes.RAST.CDS.2459 and Aeromonas_bestiarum_S14_bc14__testmultiplegenomes.RAST.CDS.2460 and Aeromonas_bestiarum_S14_bc14__testmultiplegenomes.RAST.CDS.2467 and Aeromonas_bestiarum_S14_bc14__testmultiplegenomes.RAST.CDS.2463 and Aeromonas_bestiarum_S14_bc14__testmultiplegenomes.RAST.CDS.2458 and Aeromonas_bestiarum_S14_bc14__testmultiplegenomes.RAST.CDS.2464 and Aeromonas_bestiarum_S14_bc14__testmultiplegenomes.RAST.CDS.2468 and Aeromonas_bestiarum_S14_bc14__testmultiplegenomes.RAST.CDS.2465 and Aeromonas_bestiarum_S14_bc14__testmultiplegenomes.RAST.CDS.2462 and Aeromonas_bestiarum_S14_bc14__testmultiplegenomes.RAST.CDS.2461 and (Aeromonas_bestiarum_S14_bc14__testmultiplegenomes.RAST.CDS.2455 or Aeromonas_bestiarum_S14_bc14__testmultiplegenomes.RAST.CDS.2457) and Aeromonas_bestiarum_S14_bc14__testmultiplegenomes.RAST.CDS.2467 and Aeromonas_bestiarum_S14_bc14__testmultiplegenomes.RAST.CDS.2466

8. Inorganic phosphate transporter, EC 2.A.20.-.-
   Phosphate [cytosol_0] + H+ [cytosol_0] => Phosphate [extracellular_0] + H+ [extracellular_0]
   Genes: Aeromonas_bestiarum_S14_bc14__testmultiplegenomes.RAST.CDS.2824 or Aeromonas_bestiarum_S14_bc14__testmultiplegenomes.RAST.CDS.4514

9. formate transport in via proton symport
   Formate [extracellular_0] + H+ [extracellular_0] <=> Formate [cytosol_0] + H+ [cytosol_0]
   Genes: Aeromonas_bestiarum_S14_bc14__testmultiplegenomes.RAST.CDS.3087

10. formate dehydrogenase (quinone-8: 2 protons), EC 1.2.2.1
   Formate [cytosol_0] + 3 H+ [cytosol_0] + Ubiquinone-8 [cytosol_0] => CO2 [cytosol_0] + 2 H+ [extracellular_0] + Ubiquinol-8 [cytosol_0]
   Genes: (Aeromonas_bestiarum_S14_bc14__testmultiplegenomes.RAST.CDS.2558 or Aeromonas_bestiarum_S14_bc14__testmultiplegenomes.RAST.CDS.2559) and Aeromonas_bestiarum_S14_bc14__testmultiplegenomes.RAST.CDS.3794

11. Nitrate reductase (Menaquinol-8) (periplasm)
   2 H+ [cytosol_0] + Nitrate [cytosol_0] + Menaquinol 8 [cytosol_0] => H2O [cytosol_0] + 2 H+ [extracellular_0] + Nitrite [cytosol_0] + Menaquinone 8 [cytosol_0]
   Genes: Aeromonas_bestiarum_S14_bc14__testmultiplegenomes.RAST.CDS.4145 or (Aeromonas_bestiarum_S14_bc14__testmultiplegenomes.RAST.CDS.4139 or Aeromonas_bestiarum_S14_bc14__testmultiplegenomes.RAST.CDS.372)

12. Nitrate reductase (Ubiquinol-8) (periplasm), EC 1.7.99.4
   2 H+ [cytosol_0] + Nitrate [cytosol_0] + Ubiquinol-8 [cytosol_0] => H2O [cytosol_0] + 2 H+ [extracellular_0] + Nitrite [cytosol_0] + Ubiquinone-8 [cytosol_0]
   Genes: (Aeromonas_bestiarum_S14_bc14__testmultiplegenomes.RAST.CDS.2243 and Aeromonas_bestiarum_S14_bc14__testmultiplegenomes.RAST.CDS.2244 and Aeromonas_bestiarum_S14_bc14__testmultiplegenomes.RAST.CDS.2242 and Aeromonas_bestiarum_S14_bc14__testmultiplegenomes.RAST.CDS.2245) or Aeromonas_bestiarum_S14_bc14__testmultiplegenomes.RAST.CDS.4145

13. D glucose transport via PEP Pyr PTS
   D-Glucose [extracellular_0] + Phosphoenolpyruvate [cytosol_0] => Pyruvate [cytosol_0] + D-glucose-6-phosphate [cytosol_0]
   Genes: Aeromonas_bestiarum_S14_bc14__testmultiplegenomes.RAST.CDS.3770 or Aeromonas_bestiarum_S14_bc14__testmultiplegenomes.RAST.CDS.2048 or Aeromonas_bestiarum_S14_bc14__testmultiplegenomes.RAST.CDS.3771 or Aeromonas_bestiarum_S14_bc14__testmultiplegenomes.RAST.CDS.1752 or Aeromonas_bestiarum_S14_bc14__testmultiplegenomes.RAST.CDS.672 or Aeromonas_bestiarum_S14_bc14__testmultiplegenomes.RAST.CDS.3769 or Aeromonas_bestiarum_S14_bc14__testmultiplegenomes.RAST.CDS.1752 or Aeromonas_bestiarum_S14_bc14__testmultiplegenomes.RAST.CDS.2048

14. salicin transport via PEP:Pyr PTS
   Phosphoenolpyruvate [cytosol_0] + Salicin [extracellular_0] <=> Pyruvate [cytosol_0] + Salicin-6P [cytosol_0]
   Genes: Aeromonas_bestiarum_S14_bc14__testmultiplegenomes.RAST.CDS.3770

15. D-glucosamine transport via PEP:Pyr PTS
   Phosphoenolpyruvate [cytosol_0] + GLUM [extracellular_0] <=> Pyruvate [cytosol_0] + D-Glucosamine phosphate [cytosol_0]
   Genes: Aeromonas_bestiarum_S14_bc14__testmultiplegenomes.RAST.CDS.3770

16. D-fructose transport via PEP:Pyr PTS
   Phosphoenolpyruvate [cytosol_0] + D-Fructose [extracellular_0] <=> Pyruvate [cytosol_0] + D-fructose-1-phosphate [cytosol_0]
   Genes: (Aeromonas_bestiarum_S14_bc14__testmultiplegenomes.RAST.CDS.2052 or Aeromonas_bestiarum_S14_bc14__testmultiplegenomes.RAST.CDS.2935) or Aeromonas_bestiarum_S14_bc14__testmultiplegenomes.RAST.CDS.3770 or Aeromonas_bestiarum_S14_bc14__testmultiplegenomes.RAST.CDS.2935 or (Aeromonas_bestiarum_S14_bc14__testmultiplegenomes.RAST.CDS.2933 or Aeromonas_bestiarum_S14_bc14__testmultiplegenomes.RAST.CDS.2035 or Aeromonas_bestiarum_S14_bc14__testmultiplegenomes.RAST.CDS.2052) or (Aeromonas_bestiarum_S14_bc14__testmultiplegenomes.RAST.CDS.2933 or Aeromonas_bestiarum_S14_bc14__testmultiplegenomes.RAST.CDS.2052)

17. mannitol transport via PEP:Pyr PTS
   Phosphoenolpyruvate [cytosol_0] + D-Mannitol [extracellular_0] <=> Pyruvate [cytosol_0] + D-mannitol-1-phosphate [cytosol_0]
   Genes: Aeromonas_bestiarum_S14_bc14__testmultiplegenomes.RAST.CDS.3770 or Aeromonas_bestiarum_S14_bc14__testmultiplegenomes.RAST.CDS.1059 or Aeromonas_bestiarum_S14_bc14__testmultiplegenomes.RAST.CDS.1059 or Aeromonas_bestiarum_S14_bc14__testmultiplegenomes.RAST.CDS.1059

18. maltose transport via PEP:Pyr PTS
   Phosphoenolpyruvate [cytosol_0] + Maltose [extracellular_0] <=> Pyruvate [cytosol_0] + maltose-6-phosphate [cytosol_0]
   Genes: Aeromonas_bestiarum_S14_bc14__testmultiplegenomes.RAST.CDS.1750 or Aeromonas_bestiarum_S14_bc14__testmultiplegenomes.RAST.CDS.3770 or Aeromonas_bestiarum_S14_bc14__testmultiplegenomes.RAST.CDS.2048 or Aeromonas_bestiarum_S14_bc14__testmultiplegenomes.RAST.CDS.2048

19. sucrose transport via PEP:Pyr PTS
   Phosphoenolpyruvate [cytosol_0] + Sucrose [extracellular_0] <=> Pyruvate [cytosol_0] + 6-Phosphosucrose [cytosol_0]
   Genes: Aeromonas_bestiarum_S14_bc14__testmultiplegenomes.RAST.CDS.3705 or Aeromonas_bestiarum_S14_bc14__testmultiplegenomes.RAST.CDS.3705 or Aeromonas_bestiarum_S14_bc14__testmultiplegenomes.RAST.CDS.3770

20. Galactitol transport via PEP:Pyr PTS
   Phosphoenolpyruvate [cytosol_0] + Dulcose [extracellular_0] <=> Pyruvate [cytosol_0] + Galactitol 1-phosphate [cytosol_0]
   Genes: Aeromonas_bestiarum_S14_bc14__testmultiplegenomes.RAST.CDS.3770

21. N-Acetyl-D-glucosamine transport via PEP:Pyr PTS
   Phosphoenolpyruvate [cytosol_0] + N-Acetyl-D-glucosamine [extracellular_0] <=> Pyruvate [cytosol_0] + N-Acetyl-D-glucosamine 6-phosphate [cytosol_0]
   Genes: Aeromonas_bestiarum_S14_bc14__testmultiplegenomes.RAST.CDS.3770

22. arbutin transport via PEP:Pyr PTS
   Phosphoenolpyruvate [cytosol_0] + Ursin [extracellular_0] <=> Pyruvate [cytosol_0] + Arbutin-6P [cytosol_0]
   Genes: Aeromonas_bestiarum_S14_bc14__testmultiplegenomes.RAST.CDS.3770

23. D-sorbitol transport via PEP:Pyr PTS (periplasm)
   Phosphoenolpyruvate [cytosol_0] + Sorbitol [extracellular_0] <=> Pyruvate [cytosol_0] + Sorbitol 6-phosphate [cytosol_0]
   Genes: Aeromonas_bestiarum_S14_bc14__testmultiplegenomes.RAST.CDS.3770

24. D-mannose transport via PEP:Pyr PTS
   Phosphoenolpyruvate [cytosol_0] + D-Mannose [extracellular_0] <=> Pyruvate [cytosol_0] + D-mannose-6-phosphate [cytosol_0]
   Genes: Aeromonas_bestiarum_S14_bc14__testmultiplegenomes.RAST.CDS.3770 or Aeromonas_bestiarum_S14_bc14__testmultiplegenomes.RAST.CDS.2040 or Aeromonas_bestiarum_S14_bc14__testmultiplegenomes.RAST.CDS.2040 or Aeromonas_bestiarum_S14_bc14__testmultiplegenomes.RAST.CDS.2040

25. trehalose transport via PEP:Pyr PTS
   Phosphoenolpyruvate [cytosol_0] + TRHL [extracellular_0] <=> Pyruvate [cytosol_0] + Trehalose 6-phosphate [cytosol_0]
   Genes: Aeromonas_bestiarum_S14_bc14__testmultiplegenomes.RAST.CDS.4561 or Aeromonas_bestiarum_S14_bc14__testmultiplegenomes.RAST.CDS.4561 or Aeromonas_bestiarum_S14_bc14__testmultiplegenomes.RAST.CDS.3770

26. Mannose-6-phosphate transport via phosphate antiport (periplasm)
   2 Phosphate [cytosol_0] + D-mannose-6-phosphate [extracellular_0] <=> 2 Phosphate [extracellular_0] + D-mannose-6-phosphate [cytosol_0]
   Genes: Aeromonas_bestiarum_S14_bc14__testmultiplegenomes.RAST.CDS.2037

27. Glucose-6-phosphate transport via phosphate antiport
   2 Phosphate [cytosol_0] + D-glucose-6-phosphate [extracellular_0] <=> 2 Phosphate [extracellular_0] + D-glucose-6-phosphate [cytosol_0]
   Genes: Aeromonas_bestiarum_S14_bc14__testmultiplegenomes.RAST.CDS.2037

28. phosphate transport inout via three Na plus symporter, EC 2.A.58.-.-
   Phosphate [extracellular_0] + 3 Na+ [extracellular_0] => Phosphate [cytosol_0] + 3 Na+ [cytosol_0]
   Genes: Aeromonas_bestiarum_S14_bc14__testmultiplegenomes.RAST.CDS.3735

29. sulfate transport in via proton symport, EC 2.A.53.-.-
   Sulfate [extracellular_0] + H+ [extracellular_0] <=> Sulfate [cytosol_0] + H+ [cytosol_0]
   Genes: Aeromonas_bestiarum_S14_bc14__testmultiplegenomes.RAST.CDS.1565

30. O2 transport via diffusion
   O2 [extracellular_0] => O2 [cytosol_0]
   Genes: unknown gene

31. Nitrate reductase cytochrome-c type (2 protons translocated)
   3 H+ [extracellular_0] + Nitrate [cytosol_0] + Cytochrome-C-red [cytosol_0] => H2O [cytosol_0] + Nitrite [cytosol_0] + Cytochrome-C-ox [cytosol_0]
   Genes: (Aeromonas_bestiarum_S14_bc14__testmultiplegenomes.RAST.CDS.4138 or Aeromonas_bestiarum_S14_bc14__testmultiplegenomes.RAST.CDS.373) or Aeromonas_bestiarum_S14_bc14__testmultiplegenomes.RAST.CDS.2242 or Aeromonas_bestiarum_S14_bc14__testmultiplegenomes.RAST.CDS.2245 or Aeromonas_bestiarum_S14_bc14__testmultiplegenomes.RAST.CDS.2244 or Aeromonas_bestiarum_S14_bc14__testmultiplegenomes.RAST.CDS.2243 or Aeromonas_bestiarum_S14_bc14__testmultiplegenomes.RAST.CDS.2241 or Aeromonas_bestiarum_S14_bc14__testmultiplegenomes.RAST.CDS.4145 or (Aeromonas_bestiarum_S14_bc14__testmultiplegenomes.RAST.CDS.372 or Aeromonas_bestiarum_S14_bc14__testmultiplegenomes.RAST.CDS.4139)

32. CO2 transporter via diffusion
   CO2 [extracellular_0] <=> CO2 [cytosol_0]
   Genes: unknown gene

33. Methane Transport
   Methane [extracellular_0] <=> Methane [cytosol_0]
   Genes: unknown gene

34. Proton sodium antiport
   2 H+ [cytosol_0] + Na+ [extracellular_0] <=> 2 H+ [extracellular_0] + Na+ [cytosol_0]
   Genes: Aeromonas_bestiarum_S14_bc14__testmultiplegenomes.RAST.CDS.3811 or Aeromonas_bestiarum_S14_bc14__testmultiplegenomes.RAST.CDS.1430 or Aeromonas_bestiarum_S14_bc14__testmultiplegenomes.RAST.CDS.937 or Aeromonas_bestiarum_S14_bc14__testmultiplegenomes.RAST.CDS.2117 or Aeromonas_bestiarum_S14_bc14__testmultiplegenomes.RAST.CDS.2117 or Aeromonas_bestiarum_S14_bc14__testmultiplegenomes.RAST.CDS.548 or Aeromonas_bestiarum_S14_bc14__testmultiplegenomes.RAST.CDS.1206 or Aeromonas_bestiarum_S14_bc14__testmultiplegenomes.RAST.CDS.2008 or Aeromonas_bestiarum_S14_bc14__testmultiplegenomes.RAST.CDS.2006 or Aeromonas_bestiarum_S14_bc14__testmultiplegenomes.RAST.CDS.2009 or Aeromonas_bestiarum_S14_bc14__testmultiplegenomes.RAST.CDS.2007 or Aeromonas_bestiarum_S14_bc14__testmultiplegenomes.RAST.CDS.99 or Aeromonas_bestiarum_S14_bc14__testmultiplegenomes.RAST.CDS.1056 or Aeromonas_bestiarum_S14_bc14__testmultiplegenomes.RAST.CDS.2158

35. hydrogen transport via diffusion (extracellular to periplasm)
   H2 [cytosol_0] <=> H2 [extracellular_0]
   Genes: unknown gene

36. H2Ot5
   H2O [extracellular_0] <=> H2O [cytosol_0]
   Genes: Aeromonas_bestiarum_S14_bc14__testmultiplegenomes.RAST.CDS.1890

37. D galactose transport via ABC system
   H2O [cytosol_0] + ATP [cytosol_0] + Galactose [extracellular_0] => ADP [cytosol_0] + Phosphate [cytosol_0] + H+ [cytosol_0] + Galactose [cytosol_0]
   Genes: Aeromonas_bestiarum_S14_bc14__testmultiplegenomes.RAST.CDS.351 or Aeromonas_bestiarum_S14_bc14__testmultiplegenomes.RAST.CDS.350 or Aeromonas_bestiarum_S14_bc14__testmultiplegenomes.RAST.CDS.349

38. Transport of succinate extracellular, EC 2.A.56.-.-
   Succinate [extracellular_0] + H+ [extracellular_0] <=> Succinate [cytosol_0] + H+ [cytosol_0]
   Genes: (Aeromonas_bestiarum_S14_bc14__testmultiplegenomes.RAST.CDS.3880 or Aeromonas_bestiarum_S14_bc14__testmultiplegenomes.RAST.CDS.3263) or Aeromonas_bestiarum_S14_bc14__testmultiplegenomes.RAST.CDS.2644 or Aeromonas_bestiarum_S14_bc14__testmultiplegenomes.RAST.CDS.3107 or Aeromonas_bestiarum_S14_bc14__testmultiplegenomes.RAST.CDS.2131 or Aeromonas_bestiarum_S14_bc14__testmultiplegenomes.RAST.CDS.1393

39. L-methionine R-oxide transport via ABC system
   H2O [cytosol_0] + ATP [cytosol_0] + L-methionine R-oxide [extracellular_0] => ADP [cytosol_0] + Phosphate [cytosol_0] + H+ [cytosol_0] + L-methionine R-oxide [cytosol_0]
   Genes: Aeromonas_bestiarum_S14_bc14__testmultiplegenomes.RAST.CDS.1450 and (Aeromonas_bestiarum_S14_bc14__testmultiplegenomes.RAST.CDS.3345 or Aeromonas_bestiarum_S14_bc14__testmultiplegenomes.RAST.CDS.1449)

40. Lead (Pb+2) ABC transporter
   H2O [cytosol_0] + ATP [cytosol_0] + Pb [cytosol_0] => ADP [cytosol_0] + Phosphate [cytosol_0] + H+ [cytosol_0] + Pb [extracellular_0]
   Genes: Aeromonas_bestiarum_S14_bc14__testmultiplegenomes.RAST.CDS.1154 or Aeromonas_bestiarum_S14_bc14__testmultiplegenomes.RAST.CDS.441

41. phosphate ABC transporter permease protein
   PPi [cytosol_0] + H+ [cytosol_0] => PPi [extracellular_0] + H+ [extracellular_0]
   Genes: Aeromonas_bestiarum_S14_bc14__testmultiplegenomes.RAST.CDS.2824 or Aeromonas_bestiarum_S14_bc14__testmultiplegenomes.RAST.CDS.4514

42. Cadmium translocating P type ATPase, EC 3.6.3.3, 3.6.3.46, 3.A.3.-.-
   H2O [cytosol_0] + ATP [cytosol_0] + Cd2+ [cytosol_0] => ADP [cytosol_0] + Phosphate [cytosol_0] + H+ [cytosol_0] + Cd2+ [extracellular_0]
   Genes: Aeromonas_bestiarum_S14_bc14__testmultiplegenomes.RAST.CDS.441 or Aeromonas_bestiarum_S14_bc14__testmultiplegenomes.RAST.CDS.1154

43. cadminum transport out via antiport
   H+ [extracellular_0] + K+ [extracellular_0] + Cd2+ [cytosol_0] <=> H+ [cytosol_0] + K+ [cytosol_0] + Cd2+ [extracellular_0]
   Genes: Aeromonas_bestiarum_S14_bc14__testmultiplegenomes.RAST.CDS.1151

44. Cob(1)alamin transport via ABC system (periplasm), EC 3.6.3.33
   H2O [cytosol_0] + ATP [cytosol_0] + Cbl [extracellular_0] => ADP [cytosol_0] + Phosphate [cytosol_0] + H+ [cytosol_0] + Cbl [cytosol_0]
   Genes: Aeromonas_bestiarum_S14_bc14__testmultiplegenomes.RAST.CDS.644 or Aeromonas_bestiarum_S14_bc14__testmultiplegenomes.RAST.CDS.2394 or Aeromonas_bestiarum_S14_bc14__testmultiplegenomes.RAST.CDS.3406 or Aeromonas_bestiarum_S14_bc14__testmultiplegenomes.RAST.CDS.3405

45. Succintate transport via proton symport (3 H)
   Succinate [extracellular_0] + 3 H+ [extracellular_0] => Succinate [cytosol_0] + 3 H+ [cytosol_0]
   Genes: Aeromonas_bestiarum_S14_bc14__testmultiplegenomes.RAST.CDS.2131 or Aeromonas_bestiarum_S14_bc14__testmultiplegenomes.RAST.CDS.1393

46. calcium transport in/out via proton antiporter, EC 2.A.19.-.-
   Ca2+ [cytosol_0] + H+ [extracellular_0] <=> Ca2+ [extracellular_0] + H+ [cytosol_0]
   Genes: Aeromonas_bestiarum_S14_bc14__testmultiplegenomes.RAST.CDS.1859 or Aeromonas_bestiarum_S14_bc14__testmultiplegenomes.RAST.CDS.879

47. glycerol-3-phosphate transport in via proton symport
   H+ [extracellular_0] + Glycerol-3-phosphate [extracellular_0] <=> H+ [cytosol_0] + Glycerol-3-phosphate [cytosol_0]
   Genes: Aeromonas_bestiarum_S14_bc14__testmultiplegenomes.RAST.CDS.2318

48. oligopeptide transporting ATPase, EC 3.6.3.23, 3.A.1.5.-
   H2O [cytosol_0] + ATP [cytosol_0] + Cys-Gly [extracellular_0] => ADP [cytosol_0] + Phosphate [cytosol_0] + H+ [cytosol_0] + Cys-Gly [cytosol_0]
   Genes: Aeromonas_bestiarum_S14_bc14__testmultiplegenomes.RAST.CDS.4044 or Aeromonas_bestiarum_S14_bc14__testmultiplegenomes.RAST.CDS.4047

49. nickel transport via ABC system, EC 3.6.3.24, 7.2.2.i
   H2O [cytosol_0] + ATP [cytosol_0] + Ni2+ [extracellular_0] => ADP [cytosol_0] + Phosphate [cytosol_0] + H+ [cytosol_0] + Ni2+ [cytosol_0]
   Genes: (Aeromonas_bestiarum_S14_bc14__testmultiplegenomes.RAST.CDS.4159 or Aeromonas_bestiarum_S14_bc14__testmultiplegenomes.RAST.CDS.4158) or Aeromonas_bestiarum_S14_bc14__testmultiplegenomes.RAST.CDS.4161 or Aeromonas_bestiarum_S14_bc14__testmultiplegenomes.RAST.CDS.2530 or Aeromonas_bestiarum_S14_bc14__testmultiplegenomes.RAST.CDS.2531 or Aeromonas_bestiarum_S14_bc14__testmultiplegenomes.RAST.CDS.2533 or Aeromonas_bestiarum_S14_bc14__testmultiplegenomes.RAST.CDS.2532 or (Aeromonas_bestiarum_S14_bc14__testmultiplegenomes.RAST.CDS.4162 or Aeromonas_bestiarum_S14_bc14__testmultiplegenomes.RAST.CDS.4045) or Aeromonas_bestiarum_S14_bc14__testmultiplegenomes.RAST.CDS.2529

50. potassium irreversible transport via proton symporter, EC 2.A.37.-.-
   H+ [extracellular_0] + K+ [extracellular_0] <=> H+ [cytosol_0] + K+ [cytosol_0]
   Genes: Aeromonas_bestiarum_S14_bc14__testmultiplegenomes.RAST.CDS.748 or (Aeromonas_bestiarum_S14_bc14__testmultiplegenomes.RAST.CDS.2607 or Aeromonas_bestiarum_S14_bc14__testmultiplegenomes.RAST.CDS.2551) or (Aeromonas_bestiarum_S14_bc14__testmultiplegenomes.RAST.CDS.746 or Aeromonas_bestiarum_S14_bc14__testmultiplegenomes.RAST.CDS.747 or Aeromonas_bestiarum_S14_bc14__testmultiplegenomes.RAST.CDS.463)

51. NMN permease (periplasm)
   Nicotinamide ribonucleotide [extracellular_0] <=> Nicotinamide ribonucleotide [cytosol_0]
   Genes: Aeromonas_bestiarum_S14_bc14__testmultiplegenomes.RAST.CDS.3894

52. Transport of citrate extracellular, EC 2.A.1.6.-
   H+ [extracellular_0] + Citrate [extracellular_0] <=> H+ [cytosol_0] + Citrate [cytosol_0]
   Genes: Aeromonas_bestiarum_S14_bc14__testmultiplegenomes.RAST.CDS.1824

53. Hexadecanoate transport via proton symport
   H+ [extracellular_0] + Palmitate [extracellular_0] <=> H+ [cytosol_0] + Palmitate [cytosol_0]
   Genes: Aeromonas_bestiarum_S14_bc14__testmultiplegenomes.RAST.CDS.2727 or Aeromonas_bestiarum_S14_bc14__testmultiplegenomes.RAST.CDS.2728

54. ATP phosphohydrolase polar amino acid importing, EC 3.6.3.21
   H2O [cytosol_0] + ATP [cytosol_0] + L-Histidine [extracellular_0] => ADP [cytosol_0] + Phosphate [cytosol_0] + H+ [cytosol_0] + L-Histidine [cytosol_0]
   Genes: Aeromonas_bestiarum_S14_bc14__testmultiplegenomes.RAST.CDS.3125 or Aeromonas_bestiarum_S14_bc14__testmultiplegenomes.RAST.CDS.2357 or Aeromonas_bestiarum_S14_bc14__testmultiplegenomes.RAST.CDS.2354

55. HISt2
   H+ [extracellular_0] + L-Histidine [extracellular_0] <=> H+ [cytosol_0] + L-Histidine [cytosol_0]
   Genes: unknown gene

56. Transport of deoxycytidine extracellular
   H+ [extracellular_0] + Deoxycytidine [extracellular_0] <=> H+ [cytosol_0] + Deoxycytidine [cytosol_0]
   Genes: Aeromonas_bestiarum_S14_bc14__testmultiplegenomes.RAST.CDS.3662 or Aeromonas_bestiarum_S14_bc14__testmultiplegenomes.RAST.CDS.1047 or Aeromonas_bestiarum_S14_bc14__testmultiplegenomes.RAST.CDS.4435 or Aeromonas_bestiarum_S14_bc14__testmultiplegenomes.RAST.CDS.3661 or Aeromonas_bestiarum_S14_bc14__testmultiplegenomes.RAST.CDS.1171 or Aeromonas_bestiarum_S14_bc14__testmultiplegenomes.RAST.CDS.1046

57. SERt2, EC 2.A.42.-.-
   L-Serine [extracellular_0] + H+ [extracellular_0] <=> L-Serine [cytosol_0] + H+ [cytosol_0]
   Genes: Aeromonas_bestiarum_S14_bc14__testmultiplegenomes.RAST.CDS.952 or Aeromonas_bestiarum_S14_bc14__testmultiplegenomes.RAST.CDS.3023 or Aeromonas_bestiarum_S14_bc14__testmultiplegenomes.RAST.CDS.1094 or Aeromonas_bestiarum_S14_bc14__testmultiplegenomes.RAST.CDS.1783

58. ferrichrome transport via ABC system
   H2O [cytosol_0] + ATP [cytosol_0] + Ferrichrome [extracellular_0] => ADP [cytosol_0] + Phosphate [cytosol_0] + H+ [cytosol_0] + Ferrichrome [cytosol_0]
   Genes: Aeromonas_bestiarum_S14_bc14__testmultiplegenomes.RAST.CDS.572 and Aeromonas_bestiarum_S14_bc14__testmultiplegenomes.RAST.CDS.571 and Aeromonas_bestiarum_S14_bc14__testmultiplegenomes.RAST.CDS.573

59. D methionine transport via ABC system, EC 7.4.2.j
   H2O [cytosol_0] + ATP [cytosol_0] + D-Methionine [extracellular_0] => ADP [cytosol_0] + Phosphate [cytosol_0] + H+ [cytosol_0] + D-Methionine [cytosol_0]
   Genes: (Aeromonas_bestiarum_S14_bc14__testmultiplegenomes.RAST.CDS.3345 or Aeromonas_bestiarum_S14_bc14__testmultiplegenomes.RAST.CDS.1449) and Aeromonas_bestiarum_S14_bc14__testmultiplegenomes.RAST.CDS.1450

60. Aspartate-H+ symport
   L-Aspartate [extracellular_0] + H+ [extracellular_0] <=> L-Aspartate [cytosol_0] + H+ [cytosol_0]
   Genes: Aeromonas_bestiarum_S14_bc14__testmultiplegenomes.RAST.CDS.2722

61. L-asparate transport via proton symport (3 H)
   L-Aspartate [extracellular_0] + 3 H+ [extracellular_0] => L-Aspartate [cytosol_0] + 3 H+ [cytosol_0]
   Genes: Aeromonas_bestiarum_S14_bc14__testmultiplegenomes.RAST.CDS.2131 or Aeromonas_bestiarum_S14_bc14__testmultiplegenomes.RAST.CDS.1393

62. L-alanine transport in via proton symport
   L-Alanine [extracellular_0] + H+ [extracellular_0] <=> L-Alanine [cytosol_0] + H+ [cytosol_0]
   Genes: Aeromonas_bestiarum_S14_bc14__testmultiplegenomes.RAST.CDS.3873

63. Gly-Cys ABC transporters, EC 3.A.1.5.-
   H2O [cytosol_0] + ATP [cytosol_0] + Gly-Cys [extracellular_0] => ADP [cytosol_0] + Phosphate [cytosol_0] + H+ [cytosol_0] + Gly-Cys [cytosol_0]
   Genes: (Aeromonas_bestiarum_S14_bc14__testmultiplegenomes.RAST.CDS.3270 or Aeromonas_bestiarum_S14_bc14__testmultiplegenomes.RAST.CDS.3269) or Aeromonas_bestiarum_S14_bc14__testmultiplegenomes.RAST.CDS.3268

64. putrescine transport via ABC system, EC 3.6.3.31
   H2O [cytosol_0] + ATP [cytosol_0] + Putrescine [extracellular_0] => ADP [cytosol_0] + Phosphate [cytosol_0] + H+ [cytosol_0] + Putrescine [cytosol_0]
   Genes: (Aeromonas_bestiarum_S14_bc14__testmultiplegenomes.RAST.CDS.388 and Aeromonas_bestiarum_S14_bc14__testmultiplegenomes.RAST.CDS.389 and Aeromonas_bestiarum_S14_bc14__testmultiplegenomes.RAST.CDS.390) or Aeromonas_bestiarum_S14_bc14__testmultiplegenomes.RAST.CDS.4545 or Aeromonas_bestiarum_S14_bc14__testmultiplegenomes.RAST.CDS.4542 or (Aeromonas_bestiarum_S14_bc14__testmultiplegenomes.RAST.CDS.391 or Aeromonas_bestiarum_S14_bc14__testmultiplegenomes.RAST.CDS.392) or Aeromonas_bestiarum_S14_bc14__testmultiplegenomes.RAST.CDS.4543 or Aeromonas_bestiarum_S14_bc14__testmultiplegenomes.RAST.CDS.4544

65. Transport of putrescine extracellular
   Putrescine [extracellular_0] + H+ [extracellular_0] <=> H+ [cytosol_0] + Putrescine [cytosol_0]
   Genes: unknown gene

66. Xanthine ion-coupled transport, EC 2.A.40.-.-
   H+ [extracellular_0] + XAN [extracellular_0] <=> H+ [cytosol_0] + XAN [cytosol_0]
   Genes: (Aeromonas_bestiarum_S14_bc14__testmultiplegenomes.RAST.CDS.1864 or Aeromonas_bestiarum_S14_bc14__testmultiplegenomes.RAST.CDS.2758) or Aeromonas_bestiarum_S14_bc14__testmultiplegenomes.RAST.CDS.1864 or Aeromonas_bestiarum_S14_bc14__testmultiplegenomes.RAST.CDS.2758

67. 3-phenylpropionate transport via proton symport, reversible (periplasm)
   H+ [extracellular_0] + Phenylpropanoate [extracellular_0] <=> H+ [cytosol_0] + Phenylpropanoate [cytosol_0]
   Genes: Aeromonas_bestiarum_S14_bc14__testmultiplegenomes.RAST.CDS.1509

68. L arabinose transport via ABC system
   H2O [cytosol_0] + ATP [cytosol_0] + L-Arabinose [extracellular_0] => ADP [cytosol_0] + Phosphate [cytosol_0] + H+ [cytosol_0] + L-Arabinose [cytosol_0]
   Genes: Aeromonas_bestiarum_S14_bc14__testmultiplegenomes.RAST.CDS.3121 or Aeromonas_bestiarum_S14_bc14__testmultiplegenomes.RAST.CDS.3120 or (Aeromonas_bestiarum_S14_bc14__testmultiplegenomes.RAST.CDS.3118 or Aeromonas_bestiarum_S14_bc14__testmultiplegenomes.RAST.CDS.3119)

69. ATP phosphohydrolase disaccharide importing, EC 3.6.3.18
   H2O [cytosol_0] + ATP [cytosol_0] + Amylotriose [extracellular_0] => ADP [cytosol_0] + Phosphate [cytosol_0] + H+ [cytosol_0] + Amylotriose [cytosol_0]
   Genes: Aeromonas_bestiarum_S14_bc14__testmultiplegenomes.RAST.CDS.1750 or Aeromonas_bestiarum_S14_bc14__testmultiplegenomes.RAST.CDS.2338